Glycine and Serine Metabolism in Desulfobacter vibrioformis DSM 8776
Subsystem of EMBL GEMs Desulfobacter vibrioformis DSM 8776, a genome-scale metabolic model of Desulfobacter vibrioformis DSM 8776. It holds 6 reactions and 7 genes.
The model file names no subsystems; reactions are grouped by the subsystem or pathway that their identifiers have in BiGG, VMH, KEGG or MetaCyc, so a group may be only a fragment of its pathway.

reaction | equation | compartment | EC | gene rule | PMID
GLYCK2: Glycerate kinase | ATP + (R)-Glycerate → D-Glycerate 2-phosphate + ADP + H+ | cytosol | 2.7.1.31 | WP_035236219.1 | -
PGCD: Phosphoglycerate dehydrogenase | 3-Phospho-D-glycerate + NAD+ → 3-Phosphohydroxypyruvate + H+ + NADH | cytosol | 1.1.1.95 | WP_035236530.1 | -
PSERT: Phosphoserine transaminase | 3-Phosphohydroxypyruvate + L-Glutamate → 2-Oxoglutarate + O-Phospho-L-serine | cytosol | 2.6.1.52 | WP_035236531.1 | -
PSP_L: Phosphoserine phosphatase (L-serine) | H2O + O-Phospho-L-serine → Phosphate + L-Serine | cytosol | 3.1.3.3 | WP_035237682.1 or WP_035239006.1 | -
GHMT2r: Glycine hydroxymethyltransferase, reversible | L-Serine + 5,6,7,8-Tetrahydrofolate ⇌ Glycine + H2O + 5,10-Methylenetetrahydrofolate | cytosol | 2.1.2.1 | WP_051958188.1 | -
GLYAT: Glycine C-acetyltransferase | Acetyl-CoA + Glycine ⇌ L-2-Amino-3-oxobutanoate + CoA | cytosol | 2.3.1.37 | WP_035239015.1 | -

Genes: WP_051958188.1, WP_035239015.1, WP_035236219.1, WP_035236530.1, WP_035236531.1, WP_035237682.1, WP_035239006.1